Fatty acid synthesis in Micromonospora pallida DSM 43817
Subsystem of EMBL GEMs Micromonospora pallida DSM 43817, a genome-scale metabolic model of Micromonospora pallida DSM 43817. It holds 3 reactions and 2 genes.
The model file names no subsystems; reactions are grouped by the subsystem or pathway that their identifiers have in BiGG, VMH, KEGG or MetaCyc, so a group may be only a fragment of its pathway.

- Acetyl-CoA + 23 H+ + 8 Malonyl-CoA + 16 NADPH => 8 CO2 + 9 CoA + 7 H2O + 16 NADP+ + Octadecanoate (n-C18:0) in the cytosol. B-ketoacyl synthetase (octadecanoate) (EC 2.3.1.41), encoded by WP_091638582.1 and WP_091642185.1.
- Acetyl-CoA + 22 H+ + 8 Malonyl-CoA + 15 NADPH => 8 CO2 + 9 CoA + 7 H2O + 15 NADP+ + Octadecenoate (n-C18:1) in the cytosol. B-ketoacyl synthetase (n-C18:1), encoded by WP_091638582.1 and WP_091642185.1.
- Acetyl-CoA + 19 H+ + 7 Malonyl-CoA + 13 NADPH => 7 CO2 + 8 CoA + 6 H2O + Hexadecenoate (n-C16:1) + 13 NADP+ in the cytosol. B-ketoacyl synthetase (n-C16:1), encoded by WP_091638582.1 and WP_091642185.1.